Valine, leucine and isoleucine biosynthesis - Brevibacillus sedimenti
KEGG pathway ased00290
Organism: Brevibacillus sedimenti (Prokaryotes > Bacteria > Bacilli > Brevibacillus)
The steps and any description are KEGG's general ones. This genome's genes are matched to them by orthology.
Only part of this genome's gene assignments is listed here.
Class: Metabolism > Amino acid metabolism

[Valine/isoleucine biosynthesis, pyruvate => valine / 2-oxobutanoate => isoleucine (module M00019, complete in this genome)]
(1) Pyruvate => (S)-2-Acetolactate. (S)-2-Acetolactate + CO2 <=> 2 Pyruvate (R00226, EC 2.2.1.6). Catalysed by acetolactate synthase I/II/III large subunit: ilvB (IRT44_10715); acetolactate synthase I/III small subunit: ilvN (IRT44_10720).
(2) (S)-2-Acetolactate <=> 3-Hydroxy-3-methyl-2-oxobutanoic acid (R05071, EC 1.1.1.86). Catalysed by ketol-acid reductoisomerase: ilvC (IRT44_10725).
(3) 3-Hydroxy-3-methyl-2-oxobutanoic acid <=> (R)-2,3-Dihydroxy-3-methylbutanoate. (R)-2,3-Dihydroxy-3-methylbutanoate + NADP+ <=> 3-Hydroxy-3-methyl-2-oxobutanoic acid + NADPH + H+ (R04440, EC 1.1.1.86). Catalysed by ketol-acid reductoisomerase: ilvC.
- Alternative to steps 2-3: (S)-2-Acetolactate => (R)-2,3-Dihydroxy-3-methylbutanoate. (R)-2,3-Dihydroxy-3-methylbutanoate + NADP+ <=> (S)-2-Acetolactate + NADPH + H+ (R04439, EC 1.1.1.86). Catalysed by ketol-acid reductoisomerase: ilvC.
(4) (R)-2,3-Dihydroxy-3-methylbutanoate => 3-Methyl-2-oxobutanoic acid. (R)-2,3-Dihydroxy-3-methylbutanoate <=> 3-Methyl-2-oxobutanoic acid + H2O (R04441, EC 4.2.1.9). Catalysed by dihydroxy-acid dehydratase: ilvD (IRT44_01015), IRT44_16610.
(5) 3-Methyl-2-oxobutanoic acid => L-Valine. L-Valine + 2-Oxoglutarate <=> 3-Methyl-2-oxobutanoic acid + L-Glutamate (R01214, EC 2.6.1.42). Catalysed by branched-chain amino acid aminotransferase: IRT44_12170.
(6) New starting compound: 2-Oxobutanoate => (S)-2-Aceto-2-hydroxybutanoate. Pyruvate + 2-Oxobutanoate <=> (S)-2-Aceto-2-hydroxybutanoate + CO2 (R08648, EC 2.2.1.6). Catalysed by acetolactate synthase I/II/III large subunit: ilvB; acetolactate synthase I/III small subunit: ilvN.
(7) (S)-2-Aceto-2-hydroxybutanoate <=> (R)-3-Hydroxy-3-methyl-2-oxopentanoate (R05069, EC 1.1.1.86). Catalysed by ketol-acid reductoisomerase: ilvC.
(8) (R)-3-Hydroxy-3-methyl-2-oxopentanoate <=> (R)-2,3-Dihydroxy-3-methylpentanoate. (R)-2,3-Dihydroxy-3-methylpentanoate + NADP+ <=> (R)-3-Hydroxy-3-methyl-2-oxopentanoate + NADPH + H+ (R05068, EC 1.1.1.86). Catalysed by ketol-acid reductoisomerase: ilvC.
(9) (R)-2,3-Dihydroxy-3-methylpentanoate => (S)-3-Methyl-2-oxopentanoic acid. (R)-2,3-Dihydroxy-3-methylpentanoate <=> (S)-3-Methyl-2-oxopentanoic acid + H2O (R05070, EC 4.2.1.9). Catalysed by dihydroxy-acid dehydratase: ilvD, IRT44_16610.
(10) (S)-3-Methyl-2-oxopentanoic acid => L-Isoleucine. L-Isoleucine + 2-Oxoglutarate <=> (S)-3-Methyl-2-oxopentanoic acid + L-Glutamate (R02199, EC 2.6.1.42). Catalysed by branched-chain amino acid aminotransferase: IRT44_12170.

[Leucine biosynthesis, 2-oxoisovalerate => 2-oxoisocaproate (module M00432, complete in this genome)]
(1) 3-Methyl-2-oxobutanoic acid + Acetyl-CoA => alpha-Isopropylmalate. alpha-Isopropylmalate + CoA <=> Acetyl-CoA + 3-Methyl-2-oxobutanoic acid + H2O (R01213, EC 2.3.3.13). Catalysed by 2-isopropylmalate synthase: IRT44_01300, IRT44_10730.
(2) alpha-Isopropylmalate <=> (2R,3S)-3-Isopropylmalate. alpha-Isopropylmalate <=> 2-Isopropylmaleate + H2O (R03968, EC 4.2.1.33). Catalysed by 3-isopropylmalate/(R)-2-methylmalate dehydratase large subunit: leuC (IRT44_14735); 3-isopropylmalate/(R)-2-methylmalate dehydratase small subunit: leuD (IRT44_14730). Then: (2R,3S)-3-Isopropylmalate <=> 2-Isopropylmaleate + H2O (R04001, EC 4.2.1.33). Catalysed by 3-isopropylmalate/(R)-2-methylmalate dehydratase large subunit: leuC; 3-isopropylmalate/(R)-2-methylmalate dehydratase small subunit: leuD.
(3) (2R,3S)-3-Isopropylmalate => 4-Methyl-2-oxopentanoate. (2R,3S)-3-Isopropylmalate + NAD+ <=> (2S)-2-Isopropyl-3-oxosuccinate + NADH + H+ (R04426, EC 1.1.1.85). Catalysed by 3-isopropylmalate dehydrogenase: leuB (IRT44_10735). Then: 4-Methyl-2-oxopentanoate + CO2 <=> (2S)-2-Isopropyl-3-oxosuccinate (R01652). Non-enzymatic.

[Isoleucine biosynthesis, pyruvate => 2-oxobutanoate (module M00535, partly present)]
(1) Pyruvate => (R)-2-Methylmalate. Reaction R07399.
(2) (R)-2-Methylmalate => 2-Methylmaleate. (R)-2-Methylmalate <=> 2-Methylmaleate + H2O (R03896, EC 4.2.1.35). Catalysed by 3-isopropylmalate/(R)-2-methylmalate dehydratase large subunit: leuC; 3-isopropylmalate/(R)-2-methylmalate dehydratase small subunit: leuD.
(3) 2-Methylmaleate => D-erythro-3-Methylmalate. 2-Methylmaleate + H2O <=> D-erythro-3-Methylmalate (R03898, EC 4.2.1.35). Catalysed by 3-isopropylmalate/(R)-2-methylmalate dehydratase large subunit: leuC; 3-isopropylmalate/(R)-2-methylmalate dehydratase small subunit: leuD.
(4) D-erythro-3-Methylmalate => 2-Oxobutanoate. 2-Oxobutanoate + CO2 + NADH + H+ <=> D-erythro-3-Methylmalate + NAD+ (R00994, EC 1.1.1.85). Catalysed by 3-isopropylmalate dehydrogenase: leuB.

[Further reactions]
- L-Threonine => 2-Oxobutanoate. L-Threonine <=> 2-Oxobutanoate + Ammonia (R00996, EC 4.3.1.19). Catalysed by threonine dehydratase: ilvA (IRT44_08885).
- 3-Methyl-2-oxobutanoic acid => L-Valine. L-Valine + H2O + NAD+ <=> 3-Methyl-2-oxobutanoic acid + Ammonia + NADH + H+ (R01434, EC 1.4.1.9). Catalysed by leucine dehydrogenase: IRT44_13880.
- (S)-3-Methyl-2-oxopentanoic acid => L-Isoleucine. L-Isoleucine + NAD+ + H2O <=> (S)-3-Methyl-2-oxopentanoic acid + Ammonia + NADH + H+ (R02196, EC 1.4.1.9). Catalysed by leucine dehydrogenase: IRT44_13880.
- L-Leucine <=> 4-Methyl-2-oxopentanoate. L-Leucine + H2O + NAD+ <=> 4-Methyl-2-oxopentanoate + Ammonia + NADH + H+ (R01088, EC 1.4.1.9). Catalysed by leucine dehydrogenase: IRT44_13880.
- L-Leucine <=> 4-Methyl-2-oxopentanoate. L-Leucine + 2-Oxoglutarate <=> 4-Methyl-2-oxopentanoate + L-Glutamate (R01090, EC 2.6.1.42). Catalysed by branched-chain amino acid aminotransferase: IRT44_12170.

[Modules complete in this genome]
- Valine/isoleucine biosynthesis, pyruvate => valine / 2-oxobutanoate => isoleucine (M00019)
- Isoleucine biosynthesis, threonine => 2-oxobutanoate => isoleucine (M00570)
- Leucine biosynthesis, 2-oxoisovalerate => 2-oxoisocaproate (M00432)
